Methionine biosynthesis in Caldimonas brevitalea DSM 7029

Genome GCF_001017435.1 (Betaproteobacteria); 8 of 10 orthologous groups present.

- ThrA, Homoserine dehydrogenase (COG0460; EC 1.1.1.3): AAW51_RS11795 (WP_047194781.1, 440 aa)
- MetC, Cystathionine gamma-synthase (COG0626; EC 2.5.1.48): AAW51_RS07985 (WP_047197560.1, 415 aa), AAW51_RS12480 (WP_047194877.1, 404 aa), AAW51_RS17410 (WP_047195610.1, 407 aa)
- MET2, Homoserine O-acetyltransferase (COG2021; EC 2.3.1.31): AAW51_RS01220 (WP_047193167.1, 377 aa)
- MET17, O-acetylhomoserine sulfhydrylase (COG2873; EC 2.5.1.49): AAW51_RS08795 (WP_047194309.1, 435 aa), AAW51_RS22810 (WP_047196441.1, 428 aa)
- MetE, Methionine synthase II (cobalamin-independent) (COG0620; EC 2.1.1.14): AAW51_RS14395 (WP_047197829.1, 763 aa)
- MetH1, Methionine synthase I (cobalamin-dependent), methyltransferase domain (COG0646; EC 2.1.1.13): AAW51_RS25320 (WP_047196840.1, 348 aa)
- MetH2, Methionine synthase I, cobalamin-binding domain (COG1410; EC 2.1.1.13): AAW51_RS25305 (WP_083438568.1, 912 aa)
- MetK, S-adenosylmethionine synthetase (COG0192; EC 2.5.1.6): AAW51_RS04705 (WP_047193669.1, 392 aa)
Not found in this genome: MetA (COG1897), MetK2 (COG1812)
